# Peptidoglycan biosynthesis - Richelia sinica
KEGG pathway rsin00550
Organism: Richelia sinica (Prokaryotes > Bacteria > Cyanobacteriota > Richelia)
Projected from a reference pathway through KEGG orthologs, so not all of it need apply to this organism.
Only part of this genome's gene assignments is listed here.
Class: Metabolism > Glycan biosynthesis and metabolism

[Reactions]
  UDP-N-acetyl-alpha-D-glucosamine => UDP-N-acetyl-3-(1-carboxyvinyl)-D-glucosamine. Phosphoenolpyruvate + UDP-N-acetyl-alpha-D-glucosamine <=> UDP-N-acetyl-3-(1-carboxyvinyl)-D-glucosamine + Orthophosphate (R00660, EC 2.5.1.7). Catalysed by UDP-N-acetylglucosamine 1-carboxyvinyltransferase: B6N60_01283.
  UDP-N-acetyl-3-(1-carboxyvinyl)-D-glucosamine => UDP-N-acetylmuramate. UDP-N-acetylmuramate + NAD+ <=> UDP-N-acetyl-3-(1-carboxyvinyl)-D-glucosamine + NADH + H+ (R03191, EC 1.3.1.98). Catalysed by UDP-N-acetylmuramate dehydrogenase: B6N60_04280.
  UDP-N-acetylmuramate => UDP-N-acetylmuramoyl-L-alanine. ATP + UDP-N-acetylmuramate + L-Alanine <=> ADP + Orthophosphate + UDP-N-acetylmuramoyl-L-alanine (R03193, EC 6.3.2.8). Catalysed by UDP-N-acetylmuramate--alanine ligase: B6N60_04279.
  UDP-N-acetylmuramoyl-L-alanine => UDP-N-acetylmuramoyl-L-alanyl-D-glutamate. ATP + UDP-N-acetylmuramoyl-L-alanine + D-Glutamate <=> ADP + Orthophosphate + UDP-N-acetylmuramoyl-L-alanyl-D-glutamate (R02783, EC 6.3.2.9). Catalysed by UDP-N-acetylmuramoylalanine--D-glutamate ligase: B6N60_01010.
  UDP-N-acetylmuramoyl-L-alanyl-gamma-D-glutamyl-L-lysine + D-Alanyl-D-alanine => UDPMurNAc(oyl-L-Ala-D-gamma-Glu-L-Lys-D-Ala-D-Ala). ATP + UDP-N-acetylmuramoyl-L-alanyl-gamma-D-glutamyl-L-lysine + D-Alanyl-D-alanine <=> ADP + Orthophosphate + UDPMurNAc(oyl-L-Ala-D-gamma-Glu-L-Lys-D-Ala-D-Ala) (R04573, EC 6.3.2.10). Catalysed by UDP-N-acetylmuramoyl-tripeptide--D-alanyl-D-alanine ligase: B6N60_02593.
  UDPMurNAc(oyl-L-Ala-D-gamma-Glu-L-Lys-D-Ala-D-Ala) + di-trans,poly-cis-Undecaprenyl phosphate => MurAc(oyl-L-Ala-D-gamma-Glu-L-Lys-D-Ala-D-Ala)-diphospho-undecaprenol. UDPMurNAc(oyl-L-Ala-D-gamma-Glu-L-Lys-D-Ala-D-Ala) + di-trans,poly-cis-Undecaprenyl phosphate <=> UMP + MurAc(oyl-L-Ala-D-gamma-Glu-L-Lys-D-Ala-D-Ala)-diphospho-undecaprenol (R05629, EC 2.7.8.13). Catalysed by phospho-N-acetylmuramoyl-pentapeptide-transferase: B6N60_02696.
  MurAc(oyl-L-Ala-D-gamma-Glu-L-Lys-D-Ala-D-Ala)-diphospho-undecaprenol => Undecaprenyl-diphospho-N-acetylmuramoyl-(N-acetylglucosamine)-L-alanyl-gamma-D-glutamyl-L-lysyl-D-alanyl-D-alanine. MurAc(oyl-L-Ala-D-gamma-Glu-L-Lys-D-Ala-D-Ala)-diphospho-undecaprenol + UDP-N-acetyl-alpha-D-glucosamine <=> Undecaprenyl-diphospho-N-acetylmuramoyl-(N-acetylglucosamine)-L-alanyl-gamma-D-glutamyl-L-lysyl-D-alanyl-D-alanine + UDP (R05662, EC 2.4.1.227). Catalysed by UDP-N-acetylglucosamine--N-acetylmuramyl-(pentapeptide) pyrophosphoryl-undecaprenol N-acetylglucosamine transferase: B6N60_01164.
  Undecaprenyl-diphospho-N-acetylmuramoyl-(N-acetylglucosamine)-L-alanyl-gamma-D-glutamyl-L-lysyl-D-alanyl-D-alanine => Undecaprenyl-diphospho-N-acetylmuramoyl-(N-acetylglucosamine)-L-alanyl-D-isoglutaminyl-L-lysyl-D-alanyl-D-alanine. ATP + Undecaprenyl-diphospho-N-acetylmuramoyl-(N-acetylglucosamine)-L-alanyl-gamma-D-glutamyl-L-lysyl-D-alanyl-D-alanine + Ammonia <=> ADP + Orthophosphate + Undecaprenyl-diphospho-N-acetylmuramoyl-(N-acetylglucosamine)-L-alanyl-D-isoglutaminyl-L-lysyl-D-alanyl-D-alanine (R05030, EC 6.3.5.13). Catalysed by lipid II isoglutaminyl synthase (glutamine-hydrolysing): B6N60_02744; lipid II isoglutaminyl synthase (glutamine-hydrolysing): B6N60_00670.
  UDP-N-acetylmuramoyl-L-alanyl-D-glutamate => UDP-N-acetylmuramoyl-L-alanyl-gamma-D-glutamyl-meso-2,6-diaminopimelate. ATP + UDP-N-acetylmuramoyl-L-alanyl-D-glutamate + meso-2,6-Diaminoheptanedioate <=> ADP + Orthophosphate + UDP-N-acetylmuramoyl-L-alanyl-gamma-D-glutamyl-meso-2,6-diaminopimelate (R02788, EC 6.3.2.13). Catalysed by UDP-N-acetylmuramoyl-L-alanyl-D-glutamate--2,6-diaminopimelate ligase: B6N60_02489.
  UDP-N-acetylmuramoyl-L-alanyl-gamma-D-glutamyl-meso-2,6-diaminopimelate + D-Alanyl-D-alanine => UDP-N-acetylmuramoyl-L-alanyl-D-glutamyl-6-carboxy-L-lysyl-D-alanyl-D-alanine. ATP + UDP-N-acetylmuramoyl-L-alanyl-gamma-D-glutamyl-meso-2,6-diaminopimelate + D-Alanyl-D-alanine <=> ADP + Orthophosphate + UDP-N-acetylmuramoyl-L-alanyl-D-glutamyl-6-carboxy-L-lysyl-D-alanyl-D-alanine (R04617, EC 6.3.2.10). Catalysed by UDP-N-acetylmuramoyl-tripeptide--D-alanyl-D-alanine ligase: B6N60_02593.
  UDP-N-acetylmuramoyl-L-alanyl-D-glutamyl-6-carboxy-L-lysyl-D-alanyl-D-alanine + di-trans,poly-cis-Undecaprenyl phosphate => Undecaprenyl-diphospho-N-acetylmuramoyl-L-alanyl-D-glutamyl-meso-2,6-diaminopimeloyl-D-alanyl-D-alanine. UDP-N-acetylmuramoyl-L-alanyl-D-glutamyl-6-carboxy-L-lysyl-D-alanyl-D-alanine + di-trans,poly-cis-Undecaprenyl phosphate <=> UMP + Undecaprenyl-diphospho-N-acetylmuramoyl-L-alanyl-D-glutamyl-meso-2,6-diaminopimeloyl-D-alanyl-D-alanine (R05630, EC 2.7.8.13). Catalysed by phospho-N-acetylmuramoyl-pentapeptide-transferase: B6N60_02696.
  Undecaprenyl-diphospho-N-acetylmuramoyl-L-alanyl-D-glutamyl-meso-2,6-diaminopimeloyl-D-alanyl-D-alanine => Undecaprenyl-diphospho-N-acetylmuramoyl-(N-acetylglucosamine)-L-alanyl-D-glutamyl-meso-2,6-diaminopimeloyl-D-alanyl-D-alanine. Undecaprenyl-diphospho-N-acetylmuramoyl-L-alanyl-D-glutamyl-meso-2,6-diaminopimeloyl-D-alanyl-D-alanine + UDP-N-acetyl-alpha-D-glucosamine <=> Undecaprenyl-diphospho-N-acetylmuramoyl-(N-acetylglucosamine)-L-alanyl-D-glutamyl-meso-2,6-diaminopimeloyl-D-alanyl-D-alanine + UDP (R05032, EC 2.4.1.227). Catalysed by UDP-N-acetylglucosamine--N-acetylmuramyl-(pentapeptide) pyrophosphoryl-undecaprenol N-acetylglucosamine transferase: B6N60_01164.
  UDP-N-acetyl-3-(1-carboxyvinyl)-D-glucosamine => UDP-N-acetylmuramate. UDP-N-acetylmuramate + NADP+ <=> UDP-N-acetyl-3-(1-carboxyvinyl)-D-glucosamine + NADPH + H+ (R03192, EC 1.3.1.98). Catalysed by UDP-N-acetylmuramate dehydrogenase: B6N60_04280.
  D-Alanine <=> D-Alanyl-D-alanine. ATP + 2 D-Alanine <=> ADP + Orthophosphate + D-Alanyl-D-alanine (R01150, EC 6.3.2.4). Catalysed by D-alanine-D-alanine ligase: B6N60_03189.
  trans,trans-Farnesyl diphosphate => di-trans,poly-cis-Undecaprenyl diphosphate. trans,trans-Farnesyl diphosphate + 8 Isopentenyl diphosphate <=> di-trans,poly-cis-Undecaprenyl diphosphate + 8 Diphosphate (R06447, EC 2.5.1.31). Catalysed by undecaprenyl diphosphate synthase: B6N60_01351.
  di-trans,poly-cis-Undecaprenyl diphosphate => di-trans,poly-cis-Undecaprenyl phosphate. di-trans,poly-cis-Undecaprenyl diphosphate + H2O <=> di-trans,poly-cis-Undecaprenyl phosphate + Orthophosphate (R05627, EC 3.6.1.27). Catalysed by undecaprenyl-diphosphatase: B6N60_04205.

[Other genes on the map]
  B6N60_03373: peptidoglycan glycosyltransferase [K03587; EC 3.4.16.4]
  B6N60_00645: cell division protein [K03588; EC 2.4.99.28]
  B6N60_03616: penicillin-binding protein, 1A family [K05366; EC 2.4.99.28, 3.4.16.4]
  B6N60_04140: penicillin-binding protein, 1A family [K05366; EC 2.4.99.28, 3.4.16.4]
  B6N60_01490: penicillin-binding protein, transpeptidase [K05515; EC 3.4.16.4]
  B6N60_01492: penicillin-binding protein 2 [K05515; EC 3.4.16.4]
  B6N60_05090: cell cycle protein [K05837; EC 2.4.99.28]
  B6N60_01883: hypothetical protein [K07259; EC 3.4.16.4, 3.4.21.-]
  B6N60_01226: peptidase M15B and M15C, D,D-carboxypeptidase VanY/endolysin [K07260; EC 3.4.17.14]
